Carbohydrate-active enzymes of one genome, by CAZy family (locus or protein name [GenBank protein]).
Glycoside Hydrolases (GH) in 15 proteins; GlycosylTransferases (GT) in 21 proteins; Carbohydrate Esterases (CE) in 2 proteins; Carbohydrate-Binding Modules (CBM) in 5 proteins

GH1 (1): A7X73_09320 [AWI02120.1]
GH2 (2): A7X73_02415 [AWI00832.1]; A7X73_02010 [AWI00759.1]
GH13 (1): A7X73_12120 [AWI02623.1]
GH32 (2): A7X73_04590 [AWI01238.1]; A7X73_07475 [AWI01763.1]
GH33 (1): A7X73_12570 [AWI02704.1]
GH35 (1): A7X73_00650 [AWI00503.1]
GH73 (4): A7X73_03215 [AWI00984.1]; A7X73_05575 [AWI01395.1]; A7X73_00250 [AWI00426.1]; A7X73_09380 [AWI02132.1]
GH170 (1): A7X73_01520 (fragment) [AWI02735.1]
GHnc (1): A7X73_04320 [AWI01190.1]
GT2 (4): A7X73_08535 [AWI01969.1]; A7X73_01720 [AWI00702.1]; A7X73_12340 [AWI02663.1]; A7X73_11115 [AWI02454.1]
GT4 (8): A7X73_08515 [AWI01966.1]; A7X73_01685 [AWI00696.1]; A7X73_01410 [AWI00644.1]; A7X73_06965 [AWI01665.1]; A7X73_08540 [AWI01970.1]; A7X73_02895 [AWI00922.1]; A7X73_01440 [AWI00650.1]; A7X73_01695 [AWI02736.1]
GT8 (1): A7X73_03720 [AWI01082.1]
GT26 (1): A7X73_11155 [AWI02462.1]
GT28 (2): A7X73_07085 [AWI01687.1]; A7X73_09620 [AWI02176.1]
GT51 (2): A7X73_05765 [AWI01432.1]; A7X73_05025 [AWI01322.1]
GT119 (3): A7X73_08985 [AWI02053.1]; A7X73_02790 [AWI00901.1]; A7X73_04390 [AWI01204.1]
CE9 (2): A7X73_00675 [AWI00508.1]; A7X73_01860 [AWI00730.1]
CBM50 (2): A7X73_06865 [AWI01645.1]; A7X73_10490 [AWI02336.1]
CBM50+CBM50 (1): A7X73_11020 [AWI02436.1]
CBM50+CBM50+CBM50 (1): A7X73_12180 [AWI02634.1]
CBM50+GHnc (1): A7X73_04325 [AWI01191.1]

This is Staphylococcus simulans MR1.